methyl indole-3-acetate interconversion

Organism: Linum usitatissimum
Source: FlaxCyc enzyme list, placed on PMN pathways by enzyme name (computationally predicted pathway/genome database)

Identifier: PWY0A-6303
Synonyms: MeIAA interconversion; Methyl IAA biosynthesis; MeIAA biosynthesis
Pathway class: Auxin Biosynthesis
Linked pathways: (indol-3-yl)acetate -> indole-3-acetate biosynthesis II
Evidence in the reference record: experimental
References: PMID 16169896, 18467465, 19369216

Summary (from the reference record of this pathway):
Indole-3-acetic acid (IAA) is an abundant form of the potent phytohormone auxin. It affects many aspects of plant growth and development and also participates in responses to biotic and abiotic stimuli [PMID 15749753, 18541211]. IAA can be conjugated to a number of small molecules, including sugars and amino acids and it can be modified with additional functional groups, including a methyl group. All of these additions, including methylation, can affect the biological activity and biochemical properties of this important hormone [PMID 15749753]. The biological relevance of methyl IAA (MeIAA) is still under investigation. The addition of a methyl group to IAA converts it from an acid to a nonpolar compound and should enable it to cross membranes more easily. [PMID 18467465]. Some experiments suggest that MeIAA is an inactive form of IAA [PMID 18467465]. On the other hand, several studies have shown that the exogenous application of MeIAA can cause auxin-like phenotypic changes in plants, and, in some cases, the phenotypes are even stronger than when IAA is applied directly [PMID 16169896, 17926040]. Therefore, if MeIAA is inactive, this suggests that plants must have adequate levels of MeIAA methylesterase activity to convert exogenously applied MeIAA to IAA. Endogenous MeIAA, like methyl salicylate [PMID 17916738], may be a transport form of the hormone that is moved from its site of production to a site of auxin activity and then transformed into active IAA by methylesterases [PMID 18467465]. MeIAA is difficult to detect in plants [PMID 16169896, 18467465], and this compound only accumulates at very low levels in Arabidopsis [PMID 18367217] however it has been observed in a number of plant species (catalogued in KNApSAcK). In addition, the phenotypic effects caused by changes the levels of IAMT or MES activity in plants argue that this pathway is important for normal plant growth and development [PMID 16169896, 18467465]. Additional work will be needed to clarify the biological role of MeIAA and to identify the taxonomic distribution of this pathway that can reversibly methylate an important regulator of plant growth, development, and environmental response. Please note: Neither MeIAA nor MeIAA methylesterase activity have been experimentally verified in Populus trichocarpa or Picea glauca even though both have active IAA methyltransferases [PMID 17499822, 19369216]. However, it seems likely that the back reaction occurs. Notably, Populus trichocarpa and other Picea species do have predicted proteins with high similarity to the MeIAA methylesterase from Arabidopsis.

Steps:
1. S-adenosyl-L-methionine + (indol-3-yl)acetate => methyl (indol-3-yl)acetate + S-adenosyl-L-homocysteine (EC 2.1.1.278; RXN-9825)
   enzyme: indole-3-acetate carboxyl methyltransferase, encoded by LUS10032569.G, LUS10043177.G
   follows step 2
2. methyl (indol-3-yl)acetate + H2O => (indol-3-yl)acetate + methanol (EC 3.1.1.1; RXN0A-10711)
   enzyme: carboxylesterase, encoded by LUS10037056.G, LUS10036644.G, LUS10004841.G, LUS10002254.G, LUS10039444.G, LUS10039472.G, LUS10015988.G, LUS10015989.G, LUS10021743.G, LUS10021745.G, LUS10034068.G, LUS10017587.G, LUS10022326.G, LUS10029341.G, LUS10005918.G, LUS10011697.G, LUS10036168.G, LUS10024087.G, LUS10009308.G, LUS10009325.G, LUS10014033.G, LUS10014035.G, LUS10014036.G, LUS10016204.G, LUS10027909.G, LUS10033548.G, LUS10003516.G, LUS10028145.G, LUS10002019.G, LUS10037447.G, LUS10043442.G, LUS10041632.G, LUS10041473.G, LUS10042937.G, LUS10032169.G, LUS10009502.G, LUS10035600.G, LUS10012073.G, LUS10013771.G, LUS10013774.G, LUS10027969.G, LUS10034635.G, LUS10002907.G, LUS10000928.G, LUS10014518.G, LUS10008403.G, LUS10008439.G, LUS10008441.G, LUS10019880.G, LUS10019882.G, LUS10029534.G, LUS10042849.G, LUS10029541.G, LUS10029542.G, LUS10036931.G, LUS10013185.G, LUS10022392.G, LUS10019884.G, LUS10019885.G, LUS10018963.G, LUS10042662.G, LUS10039162.G, LUS10039621.G, LUS10039617.G, LUS10003253.G, LUS10013376.G, LUS10013377.G, LUS10008189.G
   enzyme: Carboxylesterase, encoded by LUS10037068.G, LUS10034252.G, LUS10034253.G, LUS10019645.G, LUS10030707.G, LUS10038593.G, LUS10038592.G, LUS10003511.G, LUS10038486.G, LUS10013193.G, LUS10005298.G, LUS10023326.G, LUS10000840.G, LUS10000841.G, LUS10012854.G, LUS10012855.G, LUS10029011.G

Genes (87): LUS10032569.G, LUS10043177.G, LUS10037056.G, LUS10037068.G, LUS10036644.G, LUS10004841.G, LUS10002254.G, LUS10039444.G, LUS10039472.G, LUS10034252.G, LUS10034253.G, LUS10015988.G, LUS10015989.G, LUS10021743.G, LUS10021745.G, LUS10034068.G, LUS10019645.G, LUS10017587.G, LUS10022326.G, LUS10030707.G, LUS10029341.G, LUS10005918.G, LUS10011697.G, LUS10036168.G, LUS10024087.G, LUS10009308.G, LUS10009325.G, LUS10014033.G, LUS10014035.G, LUS10014036.G, LUS10016204.G, LUS10038593.G, LUS10027909.G, LUS10038592.G, LUS10033548.G, LUS10003511.G, LUS10003516.G, LUS10038486.G, LUS10028145.G, LUS10013193.G, LUS10002019.G, LUS10037447.G, LUS10043442.G, LUS10041632.G, LUS10041473.G, LUS10042937.G, LUS10032169.G, LUS10009502.G, LUS10035600.G, LUS10012073.G, LUS10005298.G, LUS10013771.G, LUS10013774.G, LUS10023326.G, LUS10027969.G, LUS10000840.G, LUS10000841.G, LUS10034635.G, LUS10012854.G, LUS10012855.G, LUS10002907.G, LUS10000928.G, LUS10014518.G, LUS10008403.G, LUS10008439.G, LUS10008441.G, LUS10019880.G, LUS10019882.G, LUS10029534.G, LUS10042849.G, LUS10029541.G, LUS10029542.G, LUS10036931.G, LUS10013185.G, LUS10022392.G, LUS10019884.G, LUS10019885.G, LUS10018963.G, LUS10042662.G, LUS10039162.G, LUS10039621.G, LUS10039617.G, LUS10003253.G, LUS10013376.G, LUS10013377.G, LUS10008189.G, LUS10029011.G
